Clusters of the STRING functional association network
Organism: Capsicum annuum

Fanconi Anemia Pathway, and ERCC4 domain: T459_21664, T459_34807, T459_34003, T459_33233, T459_33070, T459_32591, T459_25975, T459_22909, T459_22154, T459_22152, T459_19804, T459_15944, T459_16673, T459_18497, T459_11721, T459_07263, T459_08816, T459_10388, T459_07082, T459_07084, T459_00738, T459_02083, T459_02333, T459_02391, T459_02392, T459_02672, T459_02714
Mixed, incl. DNA polymerase binding, and Flap endonuclease activity: T459_21664, T459_33070, T459_32591, T459_25975, T459_22909, T459_22154, T459_22152, T459_19804, T459_15944, T459_18497, T459_11721, T459_07263, T459_08816, T459_10388, T459_07084, T459_00738, T459_02083, T459_02391, T459_02392, T459_02672, T459_02714
Mixed, incl. DNA polymerase binding, and Restriction endonuclease type II-like: T459_21664, T459_33070, T459_25975, T459_22909, T459_22154, T459_22152, T459_15944, T459_18497, T459_11721, T459_07263, T459_08816, T459_10388, T459_00738, T459_02391, T459_02392, T459_02672
DNA polymerase binding, and Restriction endonuclease type II-like: T459_33070, T459_22909, T459_22154, T459_22152, T459_18497, T459_11721, T459_10388, T459_00738, T459_02391, T459_02392, T459_02672
Restriction endonuclease type II-like, and Fanconi anaemia nuclear complex: T459_22909, T459_11721, T459_10388, T459_00738, T459_02672
Mixed, incl. Flap endonuclease, and Single-strand binding protein family: T459_06253, T459_08681, T459_33686, T459_29720, T459_24887, T459_19904, T459_20796, T459_12006, T459_12169, T459_09491, T459_09546, T459_10598
Mixed, incl. Single-strand binding protein family, and DNA replication, removal of RNA primer: T459_33686, T459_29720, T459_24887, T459_19904, T459_09491, T459_09546
Mixed, incl. Flap endonuclease, and DNA polymerase A: T459_06253, T459_08681, T459_20796, T459_12006, T459_12169, T459_10598
Mixed, incl. DNA replication factor A complex, and Replication factor A protein 3: T459_22409, T459_10439, T459_34063, T459_29453, T459_26284, T459_15987, T459_17238, T459_17322, T459_15305, T459_12674, T459_08486, T459_08971, T459_05590, T459_00357
Mixed, incl. Domain of unknown function DUF223, and SPOC-like, C-terminal domain superfamily: T459_29453, T459_15987, T459_17322, T459_12674, T459_00357
DNA replication factor A complex: T459_22409, T459_10439, T459_34063, T459_26284, T459_17238
DNA recombination and repair protein RecA, and Translationally controlled tumour protein: T459_34112, T459_25169, T459_24394, T459_21069, T459_15547, T459_05597, DC1.2-like
Mixed, incl. Phosphorylation of the APC/C, and Cyclin A/B-like: T459_22157, T459_02941, T459_28036, T459_28718, T459_33807, T459_30857, T459_30855, T459_08813, T459_04129, T459_04571, T459_06187, T459_09844, T459_09747, T459_29888, T459_10898, T459_13525, T459_12195, T459_13029, T459_35373, T459_35361, T459_34456, T459_33605, T459_32839, T459_30862, T459_31052, T459_27726, T459_27990, T459_28565, T459_24607, T459_25520, T459_25797, T459_26220, T459_26246, T459_26395, T459_22591, T459_23831, T459_21502, T459_21633, T459_21797, T459_21795, T459_21794, T459_21799, T459_21796, T459_21883, T459_21798, T459_16288, T459_16364, T459_16378, T459_16402, T459_16287, T459_11510, T459_11752, T459_08290, T459_05711, T459_00978, T459_03729, T459_03734, T459_03842
Phosphorylation of the APC/C, and The WD repeat Cdc20/Fizzy family: T459_02941, T459_33807, T459_04129, T459_04571, T459_09844, T459_09747, T459_29888, T459_13029, T459_35373, T459_35361, T459_34456, T459_33605, T459_32839, T459_27990, T459_24607, T459_25797, T459_26246, T459_26395, T459_22591, T459_23831, T459_21633, T459_21797, T459_21795, T459_21794, T459_21799, T459_21796, T459_21883, T459_21798, T459_16288, T459_16364, T459_16378, T459_16287, T459_11752, T459_05711, T459_00978, T459_03729, T459_03842
Phosphorylation of the APC/C: T459_02941, T459_33807, T459_04129, T459_04571, T459_09844, T459_09747, T459_29888, T459_35373, T459_35361, T459_34456, T459_33605, T459_32839, T459_27990, T459_26395, T459_22591, T459_23831, T459_21633, T459_21797, T459_21795, T459_21794, T459_21799, T459_21796, T459_21883, T459_21798, T459_16288, T459_16364, T459_16378, T459_16287, T459_11752, T459_05711, T459_03729, T459_03842
Phosphorylation of the APC/C: T459_02941, T459_33807, T459_04129, T459_04571, T459_09844, T459_09747, T459_29888, T459_35373, T459_34456, T459_33605, T459_27990, T459_26395, T459_22591, T459_23831, T459_21633, T459_21797, T459_21794, T459_21799, T459_21796, T459_21798, T459_16364, T459_16378, T459_16287, T459_11752, T459_05711, T459_03729, T459_03842
Anaphase-promoting complex-dependent catabolic process: T459_02941, T459_33807, T459_04129, T459_04571, T459_09844, T459_09747, T459_29888, T459_35373, T459_33605, T459_27990, T459_26395, T459_22591, T459_23831, T459_21633, T459_21797, T459_21794, T459_21796, T459_16364, T459_16378, T459_05711, T459_03729, T459_03842
Mixed, incl. Positive regulation of chromosome separation, and The WD repeat Cdc20/Fizzy family: T459_02941, T459_33807, T459_04129, T459_04571, T459_09844, T459_09747, T459_29888, T459_35373, T459_33605, T459_27990, T459_26395, T459_23831, T459_21633, T459_16378, T459_05711, T459_03729, T459_03842
Positive regulation of chromosome separation, and Protein K11-linked ubiquitination: T459_02941, T459_33807, T459_04129, T459_09747, T459_29888, T459_35373, T459_33605, T459_27990, T459_26395, T459_23831, T459_05711
Positive regulation of chromosome separation, and Mitosis: T459_02941, T459_33807, T459_04129, T459_33605, T459_23831, T459_05711
Mixed, incl. Cyclin binding, and Cyclin A/B-like: T459_22157, T459_28036, T459_28718, T459_30857, T459_30855, T459_08813, T459_06187, T459_10898, T459_13525, T459_12195, T459_30862, T459_31052, T459_27726, T459_28565, T459_25520, T459_26220, T459_21502, T459_16402, T459_08290, T459_03734
Mixed, incl. Cyclin binding, and Cyclin-dependent kinase, regulatory subunit: T459_22157, T459_28718, T459_30857, T459_30855, T459_08813, T459_10898, T459_13525, T459_12195, T459_31052, T459_25520, T459_26220, T459_21502, T459_16402, T459_08290, T459_03734
Cyclin-dependent kinase, regulatory subunit, and Cyclin binding: T459_28718, T459_10898, T459_13525, T459_12195, T459_25520, T459_16402
Mixed, incl. Cyclin binding, and Non-membrane spanning protein tyrosine kinase activity: T459_22157, T459_30855, T459_08813, T459_31052, T459_26220, T459_08290
BRCA1-associated protein 2, and Found in Skp1 protein family: T459_17140, T459_05701, T459_19104, T459_25252, T459_10852
Mixed, incl. Kinetochore, and Spindle elongation: T459_21390, T459_22424, T459_28345, T459_27755, T459_31366, T459_31051, T459_10932, T459_32947, T459_12036, T459_13523, T459_14293, T459_14889, T459_17090, T459_18212, T459_20194, T459_33861, T459_33868, T459_33865, T459_32882, T459_32504, T459_32503, T459_29342, T459_29656, T459_30483, T459_31438, T459_27736, T459_28382, T459_25686, T459_26198, T459_22746, T459_22113, T459_19169, T459_20847, T459_15729, T459_15869, T459_13654, T459_12800, T459_13530, T459_08573, T459_09062, T459_10145, T459_04296, T459_03541, T459_03542
Mixed, incl. Kinetochore, and Spindle elongation: T459_21390, T459_22424, T459_27755, T459_31366, T459_31051, T459_10932, T459_32947, T459_12036, T459_13523, T459_14889, T459_17090, T459_18212, T459_20194, T459_33861, T459_33868, T459_33865, T459_32882, T459_32504, T459_32503, T459_29342, T459_29656, T459_30483, T459_31438, T459_27736, T459_28382, T459_25686, T459_26198, T459_22746, T459_15729, T459_15869, T459_13654, T459_12800, T459_13530, T459_08573, T459_09062, T459_10145, T459_04296, T459_03541, T459_03542
Kinetochore, and Spindle elongation: T459_22424, T459_27755, T459_31366, T459_10932, T459_32947, T459_12036, T459_13523, T459_14889, T459_17090, T459_18212, T459_20194, T459_33861, T459_33868, T459_33865, T459_32882, T459_32504, T459_32503, T459_29342, T459_29656, T459_30483, T459_27736, T459_28382, T459_25686, T459_26198, T459_12800, T459_13530, T459_09062, T459_10145, T459_03541, T459_03542
Kinetochore, and Spindle elongation: T459_22424, T459_27755, T459_31366, T459_32947, T459_12036, T459_13523, T459_14889, T459_17090, T459_18212, T459_20194, T459_33861, T459_33868, T459_33865, T459_32882, T459_32504, T459_32503, T459_29342, T459_29656, T459_30483, T459_13530, T459_09062, T459_10145, T459_03541, T459_03542
Kinetochore: T459_27755, T459_12036, T459_13523, T459_14889, T459_17090, T459_20194, T459_33861, T459_33868, T459_33865, T459_32882, T459_32504, T459_32503, T459_29656, T459_30483, T459_13530, T459_10145, T459_03541, T459_03542
NMS complex, and Meiotic cell cycle checkpoint signaling: T459_12036, T459_13523, T459_14889, T459_20194, T459_33861, T459_33868, T459_33865, T459_32882, T459_30483, T459_10145, T459_03541, T459_03542
NMS complex, and Meiotic cell cycle checkpoint signaling: T459_12036, T459_20194, T459_33868, T459_33865, T459_32882, T459_03541, T459_03542
Spindle checkpoint signaling: T459_27755, T459_32504, T459_32503, T459_29656, T459_13530
Chromosome passenger complex, and Proton motive force-driven mitochondrial ATP synthesis: T459_21390, T459_15729, T459_13654, T459_08573, T459_04296
Mitotic chromosome condensation, and Condensin complex subunit 2: T459_31379, T459_31367, T459_11823, T459_29164, T459_35791, T459_35703, T459_35680, T459_35651, T459_35640, T459_35583, T459_35601, T459_35566, T459_35526, T459_35515, T459_35337, T459_29410, T459_29409, T459_26535, T459_19910, T459_12116, T459_09121, T459_10006, T459_06990, T459_02236, T459_03404, T459_03405
Mitotic chromosome condensation, and Condensin complex subunit 2: T459_31379, T459_31367, T459_11823, T459_29164, T459_35791, T459_35651, T459_35640, T459_35601, T459_35566, T459_35526, T459_35337, T459_29410, T459_29409, T459_26535, T459_19910, T459_09121, T459_10006, T459_06990, T459_02236, T459_03404, T459_03405
Condensin complex, and SMCs flexible hinge: T459_31379, T459_31367, T459_11823, T459_29164, T459_35651, T459_35601, T459_35337, T459_29410, T459_29409, T459_26535, T459_19910, T459_09121, T459_06990, T459_02236, T459_03404, T459_03405
Condensin complex, and Mitosis: T459_29164, T459_35651, T459_35337, T459_29410, T459_29409, T459_26535, T459_19910, T459_09121, T459_06990, T459_03404, T459_03405
SMC proteins Flexible Hinge Domain, and Mitosis: T459_29164, T459_26535, T459_09121, T459_06990, T459_03404
Cyclin-dependent kinase inhibitor, and Cyclin binding: T459_30740, T459_12757, T459_28890, T459_23513, T459_06707
